RNA biosynthesis > RNA polymerase II-dependent transcription > transcription elongation > ELONGATOR transcription elongation complex > component ELP1
Aquilegia oxysepala, MapMan bin assignment (PLAZA 5.0)

Identifier: 15.3.5.2.1
Parent bin: RNA biosynthesis > RNA polymerase II-dependent transcription > transcription elongation > ELONGATOR transcription elongation complex

Genes assigned to this bin (1):
- Aqoxy4G02989
